GMP biosynthesis in Ellagibacter isourolithinifaciens

Class: Purine metabolism. Proteins placed by automatic annotation (unreviewed entries).

Sub-pathway: GMP from XMP (L-Gln route)
Step 1 of 1: GMP synthase (glutamine-hydrolyzing) (EC 6.3.5.2). Genes: guaA (F8C90_10110, A0A6N6NPP2)
  XMP + L-glutamine + ATP + H2O = GMP + L-glutamate + AMP + diphosphate + 2 H(+) [RHEA:11680]
